Pathway: Mismatch repair - Paraburkholderia acidiphila
KEGG pathway pacp03430
Organism: Paraburkholderia acidiphila (Prokaryotes > Bacteria > Betaproteobacteria > Paraburkholderia)
Derived from the reference map by orthology, which does not show that the pathway is active here.
Class: Genetic Information Processing > Replication and repair

Genes:
* mutS (FAZ97_05965): DNA mismatch repair protein MutS [K03555]
* FAZ97_26895: DNA mismatch repair protein MutS [K03555]
* mutL (FAZ97_11415): DNA mismatch repair endonuclease MutL [K03572]
* FAZ97_05050: AAA family ATPase [K03657; EC 5.6.2.4]
* FAZ97_09945: AAA family ATPase [K03657; EC 5.6.2.4]
* FAZ97_11205: exodeoxyribonuclease VII large subunit [K03601; EC 3.1.11.6]
* FAZ97_21965: exodeoxyribonuclease VII small subunit [K03602; EC 3.1.11.6]
* recJ (FAZ97_05715): single-stranded-DNA-specific exonuclease RecJ [K07462; EC 3.1.-.-]
* ssb (FAZ97_01650): single-stranded DNA-binding protein [K03111]
* dnaE (FAZ97_04255): DNA polymerase III subunit alpha [K02337; EC 2.7.7.7]
* FAZ97_00010: DNA polymerase III subunit beta [K02338; EC 2.7.7.7]
* FAZ97_07530: DNA polymerase III subunit gamma/tau [K02343; EC 2.7.7.7]
* FAZ97_01955: DNA polymerase III subunit delta [K02340; EC 2.7.7.7]
* FAZ97_07085: DNA polymerase III subunit delta' [K02341; EC 2.7.7.7]
* dnaQ (FAZ97_09525): DNA polymerase III subunit epsilon [K02342; EC 2.7.7.7]
* FAZ97_10465: DNA polymerase III subunit epsilon [K02342; EC 2.7.7.7]
* FAZ97_03595: DNA polymerase III subunit chi [K02339; EC 2.7.7.7]
* ligA (FAZ97_06275): NAD-dependent DNA ligase LigA [K01972; EC 6.5.1.2]
